Pathway: RNA polymerase - Anopheles moucheti
KEGG pathway amou03020
Organism: Anopheles moucheti (Eukaryotes > Animals > Insects > Diptera)
Genes are placed on KEGG's reference pathway by orthology. The organism may not use every step.
Only part of this genome's gene assignments is listed here.
Class: Genetic Information Processing > Transcription

[Genes]
RpI1 (128309422): DNA-directed RNA polymerase I subunit RPA1 [K02999; EC 2.7.7.6]
RpI12 (128298252): DNA-directed RNA polymerase I subunit RPA12 [K03000]
RpI135 (128301943): DNA-directed RNA polymerase I subunit RPA2 [K03002; EC 2.7.7.6]
Polr1F (128297349): probable DNA-directed RNA polymerase I subunit RPA43 [K03004]
128304176: uncharacterized protein LOC128304176 [K03005]
RpII215 (128305210): DNA-directed RNA polymerase II subunit RPB1 [K03006; EC 2.7.7.6]
Rpb10 (128296993): DNA-directed RNA polymerases I, II, and III subunit RPABC5 [K03007]
Rpb11 (128301502): DNA-directed RNA polymerase II subunit RPB11 [K03008]
Rpb12 (128309451): DNA-directed RNA polymerases I, II, and III subunit RPABC4 [K03009]
RpII140 (128299666): DNA-directed RNA polymerase II subunit RPB2 [K03010; EC 2.7.7.6]
RpII33 (128297569): DNA-directed RNA polymerase II subunit RPB3 [K03011]
Polr2D (128309657): DNA-directed RNA polymerase II subunit Rpb4 [K03012]
Rpb5 (128305579): DNA-directed RNA polymerases I, II, and III subunit RPABC1 [K03013]
RpII18 (128305252): DNA-directed RNA polymerases I, II, and III subunit RPABC2 [K03014]
Rpb7 (128297922): DNA-directed RNA polymerase II subunit RPB7 [K03015]
Rpb8 (128309804): DNA-directed RNA polymerases I, II, and III subunit RPABC3 [K03016]
RpII15 (128304227): DNA-directed RNA polymerase II subunit RPB9 [K03017]
Polr3A (128306032): DNA-directed RNA polymerase III subunit RPC1 [K03018; EC 2.7.7.6]
Polr3K (128301608): DNA-directed RNA polymerase III subunit RPC10 [K03019]
l(2)37Cg (128303555): probable DNA-directed RNA polymerases I and III subunit RPAC2 [K03020]
RpIII128 (128305259): DNA-directed RNA polymerase III subunit RPC2 [K03021; EC 2.7.7.6]
Polr3H (128296838): DNA-directed RNA polymerase III subunit RPC8 [K03022]
Polr3C (128299222): DNA-directed RNA polymerase III subunit RPC3 [K03023]
Polr3G (128303104): DNA-directed RNA polymerase III subunit RPC7-like [K03024]
Polr3F (128296768): probable DNA-directed RNA polymerase III subunit RPC6 [K03025]
RpIIIC53 (128296809): DNA-directed RNA polymerase III subunit RPC4 [K03026]
Polr1C (128305592): DNA-directed RNA polymerases I and III subunit RPAC1 [K03027]
Polr3E (128303523): DNA-directed RNA polymerase III subunit RPC5 [K14721]
